Lipoprotein biosynthesis (signal peptide cleavage) in Pseudideonella sakaiensis

Class: Protein modification. Proteins placed by automatic annotation (unreviewed entries).

Other members. Genes: lspA (ISF6_0084, A0A0K8NTE5), lspA (ISF6_4003, A0A0K8NVD0)
